A KEGG organism pathway
Organism: Parabacteroides sp. CT06 (Prokaryotes > Bacteria > Bacteroidota > Parabacteroides)
Projected from a reference pathway through KEGG orthologs, so not all of it need apply to this organism.

[Reaction sequence 1 (genes listed for only part of it)]
1) Chorismate <=> Isochorismate (R01717, EC 5.4.4.2). Catalysed by isochorismate synthase: CI960_09390.
2) Isochorismate => 2-Succinyl-5-enolpyruvyl-6-hydroxy-3-cyclohexene-1-carboxylate. Isochorismate + 2-Oxoglutarate <=> 2-Succinyl-5-enolpyruvyl-6-hydroxy-3-cyclohexene-1-carboxylate + CO2 (R08165, EC 2.2.1.9). Catalysed by 2-succinyl-5-enolpyruvyl-6-hydroxy-3-cyclohexene-1-carboxylate synthase: CI960_04965, menD (CI960_09395), CI960_02590.
3) 2-Succinyl-5-enolpyruvyl-6-hydroxy-3-cyclohexene-1-carboxylate => (1R,6R)-6-Hydroxy-2-succinylcyclohexa-2,4-diene-1-carboxylate. Reaction R08166. No gene is listed for this step.
4) (1R,6R)-6-Hydroxy-2-succinylcyclohexa-2,4-diene-1-carboxylate => 2-Succinylbenzoate. Reaction R04031. No gene is listed for this step.
5) 2-Succinylbenzoate => 2-Succinylbenzoyl-CoA. ATP + 2-Succinylbenzoate + CoA <=> AMP + Diphosphate + 2-Succinylbenzoyl-CoA (R04030, EC 6.2.1.26). Catalysed by o-succinylbenzoate---CoA ligase: CI960_09410.
6) 2-Succinylbenzoyl-CoA <=> 1,4-Dihydroxy-2-naphthoyl-CoA. 2-Succinylbenzoyl-CoA <=> 1,4-Dihydroxy-2-naphthoyl-CoA + H2O (R07263, EC 4.1.3.36). Catalysed by naphthoate synthase: CI960_09400.
7) 1,4-Dihydroxy-2-naphthoyl-CoA => 1,4-Dihydroxy-2-naphthoate. Reaction R07262. No gene is listed for this step.
8) 1,4-Dihydroxy-2-naphthoate + all-trans-Polyprenyl diphosphate => Demethylmenaquinol. all-trans-Polyprenyl diphosphate + 1,4-Dihydroxy-2-naphthoate <=> Demethylmenaquinol + Diphosphate + CO2 (R10757, EC 2.5.1.74). Catalysed by 1,4-dihydroxy-2-naphthoate polyprenyltransferase: CI960_12030.
9) Demethylmenaquinol => Menaquinol. Demethylmenaquinol + S-Adenosyl-L-methionine <=> Menaquinol + S-Adenosyl-L-homocysteine (R09736, EC 2.1.1.163). Catalysed by demethylmenaquinone methyltransferase / 2-methoxy-6-polyprenyl-1,4-benzoquinol methylase: CI960_15045.

[Further reactions]
* 2-Methoxy-6-all-trans-polyprenyl-1,4-benzoquinol => 5-Methoxy-2-methyl-3-(all-trans-polyprenyl)benzene-1,4-diol. S-Adenosyl-L-methionine + 2-Methoxy-6-all-trans-polyprenyl-1,4-benzoquinol <=> S-Adenosyl-L-homocysteine + 5-Methoxy-2-methyl-3-(all-trans-polyprenyl)benzene-1,4-diol (R09737, EC 2.1.1.201). Catalysed by demethylmenaquinone methyltransferase / 2-methoxy-6-polyprenyl-1,4-benzoquinol methylase: CI960_15045.
* 2-Polyprenyl-6-methoxy-1,4-benzoquinone + S-Adenosyl-L-methionine <=> 2-Polyprenyl-3-methyl-6-methoxy-1,4-benzoquinone + S-Adenosyl-L-homocysteine (R08774). Catalysed by demethylmenaquinone methyltransferase / 2-methoxy-6-polyprenyl-1,4-benzoquinol methylase: CI960_15045.

The pathway described above: Ubiquinone and other terpenoid-quinone biosynthesis - Parabacteroides sp. CT06
KEGG pathway parc00130
Class: Metabolism > Metabolism of cofactors and vitamins
